# MDP0000235313 targets (part 1 of 3)

Organism: Malus domestica
Source: PlantRegMap
Method: promoter scan with the factor's binding motif, no further support

Genes with the motif in their promoter (4713):
MDP0000000999, MDP0000003459, MDP0000005892, MDP0000010587, MDP0000010661, MDP0000014365, MDP0000021772, MDP0000023799, MDP0000024484, MDP0000025145, MDP0000025413, MDP0000026514, MDP0000026750, MDP0000033287, MDP0000034109, MDP0000034112, MDP0000034798, MDP0000035607, MDP0000036086, MDP0000036764, MDP0000040235, MDP0000040238, MDP0000040244, MDP0000040248, MDP0000040251,
MDP0000040255, MDP0000040259, MDP0000044099, MDP0000046158, MDP0000046192, MDP0000049514, MDP0000052687, MDP0000052862, MDP0000055896, MDP0000061330, MDP0000061332, MDP0000065975, MDP0000069231, MDP0000069807, MDP0000069844, MDP0000069846, MDP0000071829, MDP0000077736, MDP0000078033, MDP0000083035, MDP0000085889, MDP0000085893, MDP0000086566, MDP0000087056, MDP0000087507,
MDP0000088788, MDP0000089079, MDP0000090198, MDP0000091064, MDP0000093883, MDP0000094058, MDP0000095562, MDP0000097845, MDP0000118825, MDP0000118831, MDP0000118899, MDP0000118904, MDP0000118909, MDP0000118943, MDP0000118949, MDP0000119222, MDP0000119265, MDP0000119422, MDP0000119523, MDP0000119600, MDP0000119634, MDP0000119676, MDP0000119699, MDP0000119725, MDP0000119754,
MDP0000119800, MDP0000119811, MDP0000119818, MDP0000119945, MDP0000120204, MDP0000120214, MDP0000120221, MDP0000120287, MDP0000120315, MDP0000120367, MDP0000120368, MDP0000120387, MDP0000120430, MDP0000120572, MDP0000120608, MDP0000120649, MDP0000120732, MDP0000120778, MDP0000120797, MDP0000120934, MDP0000121055, MDP0000121116, MDP0000121243, MDP0000121291, MDP0000121309,
MDP0000121507, MDP0000121598, MDP0000121609, MDP0000121625, MDP0000121657, MDP0000121754, MDP0000121771, MDP0000121783, MDP0000121840, MDP0000121850, MDP0000121896, MDP0000122012, MDP0000122084, MDP0000122166, MDP0000122193, MDP0000122201, MDP0000122451, MDP0000122452, MDP0000122465, MDP0000122478, MDP0000122522, MDP0000122554, MDP0000122716, MDP0000122904, MDP0000122923,
MDP0000122978, MDP0000123242, MDP0000123251, MDP0000123346, MDP0000123414, MDP0000123443, MDP0000123455, MDP0000123462, MDP0000123463, MDP0000123562, MDP0000123566, MDP0000123659, MDP0000123825, MDP0000123878, MDP0000123977, MDP0000124016, MDP0000124089, MDP0000124102, MDP0000124107, MDP0000124150, MDP0000124211, MDP0000124256, MDP0000124417, MDP0000124420, MDP0000124490,
MDP0000124525, MDP0000124536, MDP0000124599, MDP0000124674, MDP0000124675, MDP0000124719, MDP0000124806, MDP0000124821, MDP0000124868, MDP0000124927, MDP0000124943, MDP0000124945, MDP0000124963, MDP0000125194, MDP0000125313, MDP0000125344, MDP0000125388, MDP0000125401, MDP0000125452, MDP0000125466, MDP0000125601, MDP0000125650, MDP0000125660, MDP0000125673, MDP0000125687,
MDP0000125709, MDP0000125731, MDP0000125742, MDP0000125777, MDP0000125782, MDP0000125821, MDP0000125850, MDP0000126009, MDP0000126026, MDP0000126108, MDP0000126130, MDP0000126269, MDP0000126323, MDP0000126324, MDP0000126384, MDP0000126389, MDP0000126623, MDP0000126666, MDP0000126770, MDP0000126801, MDP0000126807, MDP0000126842, MDP0000126972, MDP0000127005, MDP0000127009,
MDP0000127024, MDP0000127085, MDP0000127332, MDP0000127466, MDP0000127499, MDP0000127503, MDP0000127633, MDP0000127646, MDP0000127659, MDP0000127732, MDP0000127757, MDP0000127758, MDP0000127856, MDP0000127858, MDP0000128030, MDP0000128116, MDP0000128183, MDP0000128263, MDP0000128281, MDP0000128351, MDP0000128438, MDP0000128456, MDP0000128464, MDP0000128653, MDP0000128697,
MDP0000128767, MDP0000128803, MDP0000129012, MDP0000129053, MDP0000129088, MDP0000129126, MDP0000129163, MDP0000129188, MDP0000129532, MDP0000129576, MDP0000129677, MDP0000129759, MDP0000129787, MDP0000129868, MDP0000129926, MDP0000129937, MDP0000129940, MDP0000129965, MDP0000130004, MDP0000130010, MDP0000130060, MDP0000130173, MDP0000130368, MDP0000130402, MDP0000130493,
MDP0000130534, MDP0000130539, MDP0000130760, MDP0000130821, MDP0000130849, MDP0000130864, MDP0000130950, MDP0000130966, MDP0000131218, MDP0000131249, MDP0000131262, MDP0000131323, MDP0000131366, MDP0000131368, MDP0000131371, MDP0000131417, MDP0000131577, MDP0000131597, MDP0000131646, MDP0000131873, MDP0000132181, MDP0000132207, MDP0000132209, MDP0000132263, MDP0000132385,
MDP0000132436, MDP0000132437, MDP0000132504, MDP0000132513, MDP0000132630, MDP0000132757, MDP0000132758, MDP0000132839, MDP0000132840, MDP0000132843, MDP0000132922, MDP0000132952, MDP0000133105, MDP0000133159, MDP0000133203, MDP0000133340, MDP0000133347, MDP0000133538, MDP0000133854, MDP0000134189, MDP0000134203, MDP0000134248, MDP0000134280, MDP0000134300, MDP0000134513,
MDP0000134521, MDP0000134558, MDP0000134566, MDP0000134601, MDP0000134605, MDP0000134679, MDP0000134680, MDP0000134824, MDP0000134899, MDP0000134947, MDP0000135021, MDP0000135025, MDP0000135059, MDP0000135062, MDP0000135101, MDP0000135105, MDP0000135244, MDP0000135303, MDP0000135450, MDP0000135662, MDP0000135668, MDP0000135672, MDP0000135675, MDP0000135827, MDP0000135936,
MDP0000135968, MDP0000135974, MDP0000136030, MDP0000136032, MDP0000136041, MDP0000136052, MDP0000136074, MDP0000136104, MDP0000136227, MDP0000136254, MDP0000136272, MDP0000136601, MDP0000136642, MDP0000136698, MDP0000136727, MDP0000136799, MDP0000136836, MDP0000136869, MDP0000136902, MDP0000137170, MDP0000137185, MDP0000137195, MDP0000137266, MDP0000137279, MDP0000137366,
MDP0000137375, MDP0000137401, MDP0000137403, MDP0000137420, MDP0000137440, MDP0000137501, MDP0000137841, MDP0000137888, MDP0000137972, MDP0000138039, MDP0000138059, MDP0000138172, MDP0000138215, MDP0000138221, MDP0000138233, MDP0000138249, MDP0000138275, MDP0000138367, MDP0000138444, MDP0000138466, MDP0000138467, MDP0000138669, MDP0000138688, MDP0000138709, MDP0000138743,
MDP0000138792, MDP0000138835, MDP0000138853, MDP0000138874, MDP0000138890, MDP0000138891, MDP0000138963, MDP0000139035, MDP0000139362, MDP0000139392, MDP0000139433, MDP0000139526, MDP0000139551, MDP0000139585, MDP0000139637, MDP0000139720, MDP0000139731, MDP0000139821, MDP0000139910, MDP0000139961, MDP0000139962, MDP0000140066, MDP0000140151, MDP0000140187, MDP0000140220,
MDP0000140225, MDP0000140282, MDP0000140313, MDP0000140589, MDP0000141199, MDP0000141329, MDP0000141429, MDP0000141450, MDP0000141615, MDP0000141786, MDP0000141810, MDP0000141814, MDP0000141881, MDP0000141908, MDP0000142037, MDP0000142188, MDP0000142206, MDP0000142242, MDP0000142446, MDP0000142665, MDP0000142668, MDP0000142734, MDP0000142786, MDP0000142810, MDP0000142895,
MDP0000142937, MDP0000143004, MDP0000143024, MDP0000143048, MDP0000143092, MDP0000143108, MDP0000143163, MDP0000143222, MDP0000143280, MDP0000143330, MDP0000143368, MDP0000143488, MDP0000143505, MDP0000143524, MDP0000143554, MDP0000143570, MDP0000143629, MDP0000143633, MDP0000143659, MDP0000143844, MDP0000143909, MDP0000144202, MDP0000144348, MDP0000144618, MDP0000144792,
MDP0000144793, MDP0000144846, MDP0000144927, MDP0000145004, MDP0000145032, MDP0000145305, MDP0000145323, MDP0000145449, MDP0000145511, MDP0000145512, MDP0000145525, MDP0000145554, MDP0000145663, MDP0000145752, MDP0000145760, MDP0000145843, MDP0000145897, MDP0000145996, MDP0000146054, MDP0000146112, MDP0000146174, MDP0000146221, MDP0000146309, MDP0000146310, MDP0000146361,
MDP0000146365, MDP0000146382, MDP0000146424, MDP0000146440, MDP0000146449, MDP0000146605, MDP0000146613, MDP0000146698, MDP0000146734, MDP0000146811, MDP0000146914, MDP0000146979, MDP0000146990, MDP0000147049, MDP0000147123, MDP0000147242, MDP0000147294, MDP0000147375, MDP0000147398, MDP0000147415, MDP0000147542, MDP0000147563, MDP0000147700, MDP0000147702, MDP0000147719,
MDP0000147745, MDP0000147787, MDP0000147846, MDP0000147890, MDP0000147914, MDP0000147939, MDP0000148077, MDP0000148150, MDP0000148247, MDP0000148377, MDP0000148525, MDP0000148840, MDP0000148952, MDP0000148984, MDP0000149007, MDP0000149088, MDP0000149121, MDP0000149162, MDP0000149168, MDP0000149205, MDP0000149222, MDP0000149241, MDP0000149320, MDP0000149346, MDP0000149354,
MDP0000149385, MDP0000149474, MDP0000149513, MDP0000149527, MDP0000149531, MDP0000149601, MDP0000149687, MDP0000149835, MDP0000149850, MDP0000149857, MDP0000149922, MDP0000149943, MDP0000149973, MDP0000150092, MDP0000150136, MDP0000150186, MDP0000150210, MDP0000150310, MDP0000150425, MDP0000150429, MDP0000150498, MDP0000150528, MDP0000150544, MDP0000150549, MDP0000150749,
MDP0000150764, MDP0000150877, MDP0000150978, MDP0000150999, MDP0000151011, MDP0000151185, MDP0000151195, MDP0000151207, MDP0000151239, MDP0000151345, MDP0000151379, MDP0000151484, MDP0000151526, MDP0000151562, MDP0000151679, MDP0000151862, MDP0000151871, MDP0000151904, MDP0000151939, MDP0000152067, MDP0000152120, MDP0000152232, MDP0000152263, MDP0000152287, MDP0000152377,
MDP0000152422, MDP0000152438, MDP0000152520, MDP0000152703, MDP0000152705, MDP0000152719, MDP0000152771, MDP0000152798, MDP0000152807, MDP0000152845, MDP0000153023, MDP0000153101, MDP0000153123, MDP0000153276, MDP0000153354, MDP0000153378, MDP0000153381, MDP0000153450, MDP0000153463, MDP0000153556, MDP0000153587, MDP0000153725, MDP0000153733, MDP0000153820, MDP0000153894,
MDP0000153961, MDP0000154007, MDP0000154121, MDP0000154214, MDP0000154312, MDP0000154371, MDP0000154438, MDP0000154442, MDP0000154467, MDP0000154475, MDP0000154668, MDP0000154682, MDP0000154686, MDP0000154708, MDP0000154982, MDP0000154986, MDP0000155018, MDP0000155066, MDP0000155077, MDP0000155188, MDP0000155207, MDP0000155272, MDP0000155473, MDP0000155503, MDP0000155715,
MDP0000155725, MDP0000155805, MDP0000156016, MDP0000156097, MDP0000156131, MDP0000156135, MDP0000156312, MDP0000156363, MDP0000156368, MDP0000156544, MDP0000156700, MDP0000156775, MDP0000156841, MDP0000156895, MDP0000156898, MDP0000156993, MDP0000157033, MDP0000157034, MDP0000157072, MDP0000157113, MDP0000157327, MDP0000157387, MDP0000157397, MDP0000157412, MDP0000157423,
MDP0000157560, MDP0000157606, MDP0000157686, MDP0000157712, MDP0000157721, MDP0000157809, MDP0000157946, MDP0000157962, MDP0000158008, MDP0000158139, MDP0000158194, MDP0000158341, MDP0000158379, MDP0000158403, MDP0000158436, MDP0000158453, MDP0000158480, MDP0000158667, MDP0000158812, MDP0000158815, MDP0000158853, MDP0000158855, MDP0000158888, MDP0000158932, MDP0000158933,
MDP0000159058, MDP0000159103, MDP0000159111, MDP0000159240, MDP0000159273, MDP0000159280, MDP0000159448, MDP0000159620, MDP0000159656, MDP0000159869, MDP0000159916, MDP0000160053, MDP0000160062, MDP0000160076, MDP0000160189, MDP0000160248, MDP0000160250, MDP0000160327, MDP0000160390, MDP0000160422, MDP0000160526, MDP0000160541, MDP0000160747, MDP0000160876, MDP0000160924,
MDP0000160980, MDP0000161139, MDP0000161157, MDP0000161275, MDP0000161314, MDP0000161368, MDP0000161375, MDP0000161376, MDP0000161397, MDP0000161417, MDP0000161487, MDP0000161505, MDP0000161595, MDP0000161677, MDP0000161689, MDP0000161691, MDP0000161739, MDP0000161757, MDP0000161758, MDP0000161801, MDP0000161842, MDP0000161865, MDP0000161897, MDP0000161954, MDP0000161987,
MDP0000162032, MDP0000162054, MDP0000162215, MDP0000162425, MDP0000162465, MDP0000162582, MDP0000162585, MDP0000162593, MDP0000162676, MDP0000162721, MDP0000162820, MDP0000162834, MDP0000162939, MDP0000163088, MDP0000163134, MDP0000163157, MDP0000163242, MDP0000163305, MDP0000163346, MDP0000163360, MDP0000163448, MDP0000163467, MDP0000163493, MDP0000163580, MDP0000163713,
MDP0000163822, MDP0000163836, MDP0000163852, MDP0000163931, MDP0000164138, MDP0000164201, MDP0000164409, MDP0000164430, MDP0000164450, MDP0000164478, MDP0000164498, MDP0000164521, MDP0000164620, MDP0000164653, MDP0000164665, MDP0000164767, MDP0000164790, MDP0000164823, MDP0000164979, MDP0000165206, MDP0000165273, MDP0000165298, MDP0000165341, MDP0000165386, MDP0000165421,
MDP0000165534, MDP0000165593, MDP0000165594, MDP0000165715, MDP0000165749, MDP0000165841, MDP0000165859, MDP0000165865, MDP0000165946, MDP0000166041, MDP0000166087, MDP0000166111, MDP0000166117, MDP0000166124, MDP0000166138, MDP0000166195, MDP0000166309, MDP0000166584, MDP0000166689, MDP0000166790, MDP0000166886, MDP0000166913, MDP0000166937, MDP0000166999, MDP0000167161,
MDP0000167199, MDP0000167281, MDP0000167299, MDP0000167309, MDP0000167338, MDP0000167378, MDP0000167389, MDP0000167456, MDP0000167510, MDP0000167791, MDP0000167829, MDP0000167915, MDP0000167937, MDP0000167947, MDP0000168054, MDP0000168100, MDP0000168101, MDP0000168162, MDP0000168165, MDP0000168595, MDP0000168632, MDP0000168650, MDP0000168652, MDP0000168773, MDP0000168857,
MDP0000168897, MDP0000168904, MDP0000168932, MDP0000168964, MDP0000169113, MDP0000169216, MDP0000169235, MDP0000169241, MDP0000169320, MDP0000169405, MDP0000169407, MDP0000169463, MDP0000169719, MDP0000169812, MDP0000170167, MDP0000170290, MDP0000170335, MDP0000170457, MDP0000170589, MDP0000170708, MDP0000170798, MDP0000170841, MDP0000170857, MDP0000170858, MDP0000170865,
MDP0000171078, MDP0000171241, MDP0000171453, MDP0000171509, MDP0000171628, MDP0000171645, MDP0000171689, MDP0000171847, MDP0000171945, MDP0000171955, MDP0000172158, MDP0000172171, MDP0000172225, MDP0000172342, MDP0000172436, MDP0000172451, MDP0000172452, MDP0000172454, MDP0000172461, MDP0000172493, MDP0000172495, MDP0000172788, MDP0000172862, MDP0000172863, MDP0000172879,
MDP0000172885, MDP0000172965, MDP0000173023, MDP0000173095, MDP0000173149, MDP0000173395, MDP0000173425, MDP0000173498, MDP0000173505, MDP0000173566, MDP0000173679, MDP0000173686, MDP0000173687, MDP0000173726, MDP0000173749, MDP0000173769, MDP0000174090, MDP0000174107, MDP0000174282, MDP0000174334, MDP0000174368, MDP0000174515, MDP0000174671, MDP0000174818, MDP0000174822,
MDP0000174827, MDP0000174843, MDP0000174930, MDP0000174964, MDP0000175055, MDP0000175066, MDP0000175169, MDP0000175173, MDP0000175177, MDP0000175245, MDP0000175375, MDP0000175481, MDP0000175487, MDP0000175555, MDP0000175610, MDP0000175650, MDP0000175835, MDP0000175861, MDP0000175904, MDP0000175999, MDP0000176019, MDP0000176034, MDP0000176096, MDP0000176409, MDP0000176449,
MDP0000176755, MDP0000176820, MDP0000176853, MDP0000176924, MDP0000176958, MDP0000176965, MDP0000176975, MDP0000177068, MDP0000177127, MDP0000177235, MDP0000177288, MDP0000177475, MDP0000177568, MDP0000177717, MDP0000177778, MDP0000177875, MDP0000177891, MDP0000177928, MDP0000177991, MDP0000178307, MDP0000178319, MDP0000178400, MDP0000178426, MDP0000178506, MDP0000178586,
MDP0000178814, MDP0000178931, MDP0000179098, MDP0000179145, MDP0000179232, MDP0000179251, MDP0000179306, MDP0000179421, MDP0000179423, MDP0000179437, MDP0000179479, MDP0000179520, MDP0000179656, MDP0000179719, MDP0000179739, MDP0000179760, MDP0000179769, MDP0000179980, MDP0000180167, MDP0000180376, MDP0000180382, MDP0000180410, MDP0000180438, MDP0000180538, MDP0000180676,
MDP0000180752, MDP0000180820, MDP0000180879, MDP0000180936, MDP0000180995, MDP0000181017, MDP0000181206, MDP0000181324, MDP0000181401, MDP0000181414, MDP0000181419, MDP0000181464, MDP0000181524, MDP0000181606, MDP0000181717, MDP0000181718, MDP0000181802, MDP0000181826, MDP0000181883, MDP0000181924, MDP0000181941, MDP0000182066, MDP0000182155, MDP0000182164, MDP0000182231,
MDP0000182262, MDP0000182331, MDP0000182445, MDP0000182487, MDP0000182682, MDP0000182695, MDP0000182885, MDP0000182939, MDP0000183110, MDP0000183112, MDP0000183326, MDP0000183478, MDP0000183506, MDP0000183717, MDP0000183725, MDP0000183803, MDP0000183807, MDP0000184002, MDP0000184045, MDP0000184106, MDP0000184140, MDP0000184143, MDP0000184157, MDP0000184238, MDP0000184292,
MDP0000184308, MDP0000184459, MDP0000184480, MDP0000184567, MDP0000184606, MDP0000184872, MDP0000184922, MDP0000184971, MDP0000185014, MDP0000185238, MDP0000185253, MDP0000185254, MDP0000185340, MDP0000185350, MDP0000185424, MDP0000185455, MDP0000185489, MDP0000185643, MDP0000185660, MDP0000185796, MDP0000185799, MDP0000185820, MDP0000185846, MDP0000185953, MDP0000185979,
MDP0000186009, MDP0000186024, MDP0000186207, MDP0000186226, MDP0000186290, MDP0000186360, MDP0000186381, MDP0000186423, MDP0000186456, MDP0000186497, MDP0000186511, MDP0000186547, MDP0000186553, MDP0000186602, MDP0000186762, MDP0000186765, MDP0000186775, MDP0000186783, MDP0000186796, MDP0000186872, MDP0000187150, MDP0000187200, MDP0000187268, MDP0000187493, MDP0000187687,
MDP0000187697, MDP0000187794, MDP0000187830, MDP0000187921, MDP0000188003, MDP0000188077, MDP0000188113, MDP0000188214, MDP0000188242, MDP0000188310, MDP0000188336, MDP0000188377, MDP0000188531, MDP0000188553, MDP0000188562, MDP0000188581, MDP0000188637, MDP0000188813, MDP0000188873, MDP0000188906, MDP0000188919, MDP0000188935, MDP0000188945, MDP0000189328, MDP0000189384,
MDP0000189664, MDP0000189718, MDP0000189736, MDP0000189780, MDP0000189832, MDP0000189837, MDP0000190016, MDP0000190030, MDP0000190067, MDP0000190132, MDP0000190175, MDP0000190231, MDP0000190319, MDP0000190363, MDP0000190369, MDP0000190438, MDP0000190484, MDP0000190489, MDP0000190553, MDP0000190810, MDP0000191083, MDP0000191299, MDP0000191329, MDP0000191466, MDP0000191469,
MDP0000191488, MDP0000191584, MDP0000191609, MDP0000191614, MDP0000191652, MDP0000191663, MDP0000191667, MDP0000191698, MDP0000191727, MDP0000191853, MDP0000192000, MDP0000192041, MDP0000192092, MDP0000192108, MDP0000192306, MDP0000192468, MDP0000192506, MDP0000192511, MDP0000192603, MDP0000192638, MDP0000192746, MDP0000192747, MDP0000192796, MDP0000192797, MDP0000192825,
MDP0000192965, MDP0000193208, MDP0000193465, MDP0000193479, MDP0000193481, MDP0000193532, MDP0000193605, MDP0000193649, MDP0000193686, MDP0000193753, MDP0000193819, MDP0000193828, MDP0000193908, MDP0000194053, MDP0000194096, MDP0000194397, MDP0000194463, MDP0000194507, MDP0000194538, MDP0000194742, MDP0000194908, MDP0000194930, MDP0000194993, MDP0000195013, MDP0000195148,
MDP0000195251, MDP0000195265, MDP0000195268, MDP0000195508, MDP0000195635, MDP0000195636, MDP0000195743, MDP0000195781, MDP0000195882, MDP0000195904, MDP0000195929, MDP0000195974, MDP0000195990, MDP0000196408, MDP0000196436, MDP0000196491, MDP0000196515, MDP0000196573, MDP0000196647, MDP0000196686, MDP0000196826, MDP0000196936, MDP0000197348, MDP0000197361, MDP0000197386,
MDP0000197456, MDP0000197624, MDP0000197775, MDP0000197971, MDP0000198012, MDP0000198078, MDP0000198161, MDP0000198205, MDP0000198243, MDP0000198340, MDP0000198407, MDP0000198482, MDP0000198495, MDP0000198602, MDP0000198805, MDP0000199002, MDP0000199093, MDP0000199145, MDP0000199150, MDP0000199181, MDP0000199202, MDP0000199269, MDP0000199325, MDP0000199371, MDP0000199451,
MDP0000199524, MDP0000199531, MDP0000199606, MDP0000199764, MDP0000199795, MDP0000199885, MDP0000199896, MDP0000199921, MDP0000199982, MDP0000200232, MDP0000200376, MDP0000200382, MDP0000200455, MDP0000200482, MDP0000200608, MDP0000200649, MDP0000200682, MDP0000200685, MDP0000200696, MDP0000200810, MDP0000200820, MDP0000200833, MDP0000201016, MDP0000201085, MDP0000201154,
MDP0000201205, MDP0000201454, MDP0000201487, MDP0000201554, MDP0000201574, MDP0000201745, MDP0000201766, MDP0000201866, MDP0000201958, MDP0000201986, MDP0000202119, MDP0000202143, MDP0000202153, MDP0000202155, MDP0000202242, MDP0000202256, MDP0000202258, MDP0000202451, MDP0000202473, MDP0000202726, MDP0000202739, MDP0000202957, MDP0000202971, MDP0000203102, MDP0000203112,
MDP0000203157, MDP0000203199, MDP0000203241, MDP0000203274, MDP0000203275, MDP0000203298, MDP0000203303, MDP0000203322, MDP0000203385, MDP0000203391, MDP0000203495, MDP0000203626, MDP0000203688, MDP0000203723, MDP0000203838, MDP0000203894, MDP0000203904, MDP0000203939, MDP0000203941, MDP0000203999, MDP0000204077, MDP0000204122, MDP0000204371, MDP0000204437, MDP0000204514,
MDP0000204575, MDP0000204706, MDP0000204777, MDP0000204819, MDP0000204896, MDP0000205001, MDP0000205080, MDP0000205111, MDP0000205158, MDP0000205846, MDP0000205864, MDP0000205957, MDP0000205983, MDP0000206050, MDP0000206144, MDP0000206276, MDP0000206290, MDP0000206298, MDP0000206440, MDP0000206517, MDP0000206692, MDP0000206715, MDP0000206753, MDP0000206763, MDP0000206784,
MDP0000206858, MDP0000206889, MDP0000206891, MDP0000206910, MDP0000207002, MDP0000207019, MDP0000207080, MDP0000207253, MDP0000207309, MDP0000207323, MDP0000207354, MDP0000207423, MDP0000207588, MDP0000207620, MDP0000207829, MDP0000207848, MDP0000207938, MDP0000208025, MDP0000208044, MDP0000208065, MDP0000208072, MDP0000208137, MDP0000208198, MDP0000208201, MDP0000208202,
MDP0000208207, MDP0000208220, MDP0000208228, MDP0000208242, MDP0000208275, MDP0000208486, MDP0000208514, MDP0000208585, MDP0000208604, MDP0000208718, MDP0000208843, MDP0000208874, MDP0000208913, MDP0000208970, MDP0000209015, MDP0000209144, MDP0000209431, MDP0000209470, MDP0000209490, MDP0000209502, MDP0000209598, MDP0000209633, MDP0000209675, MDP0000209820, MDP0000209947,
MDP0000210058, MDP0000210087, MDP0000210170, MDP0000210203, MDP0000210355, MDP0000210372, MDP0000210492, MDP0000210525, MDP0000210557, MDP0000210840, MDP0000210865, MDP0000210920, MDP0000211187, MDP0000211260, MDP0000211492, MDP0000211541, MDP0000211556, MDP0000211581, MDP0000211600, MDP0000211603, MDP0000211698, MDP0000211739, MDP0000211810, MDP0000211904, MDP0000211938,
MDP0000211991, MDP0000212007, MDP0000212159, MDP0000212188, MDP0000212398, MDP0000212424, MDP0000212453, MDP0000212585, MDP0000212626, MDP0000212684, MDP0000212849, MDP0000212901, MDP0000212924, MDP0000212925, MDP0000212948, MDP0000213002, MDP0000213102, MDP0000213126, MDP0000213169, MDP0000213404, MDP0000213481, MDP0000213574, MDP0000213863, MDP0000213908, MDP0000213984,
MDP0000214200, MDP0000214218, MDP0000214235, MDP0000214320, MDP0000214365, MDP0000214579, MDP0000214678, MDP0000214711, MDP0000214784, MDP0000214891, MDP0000214924, MDP0000215219, MDP0000215259, MDP0000215279, MDP0000215288, MDP0000215332, MDP0000215444, MDP0000215498, MDP0000215578, MDP0000215587, MDP0000215609, MDP0000215635, MDP0000215674, MDP0000215770, MDP0000215835,
MDP0000216026, MDP0000216107, MDP0000216116, MDP0000216254, MDP0000216269, MDP0000216481, MDP0000216518, MDP0000216586, MDP0000216605, MDP0000216608, MDP0000216662, MDP0000216667, MDP0000216771, MDP0000216825, MDP0000216826, MDP0000217005, MDP0000217046, MDP0000217138, MDP0000217314, MDP0000217331, MDP0000217341, MDP0000217406, MDP0000217467, MDP0000217485, MDP0000217554,
MDP0000217739, MDP0000217799, MDP0000217803, MDP0000217837, MDP0000217860, MDP0000218031, MDP0000218073, MDP0000218122, MDP0000218166, MDP0000218175, MDP0000218361, MDP0000218367, MDP0000218404, MDP0000218469, MDP0000218504, MDP0000218522, MDP0000218549, MDP0000218595, MDP0000218640, MDP0000218691, MDP0000218729, MDP0000218903, MDP0000218929, MDP0000218945, MDP0000218959,
MDP0000218979, MDP0000218980, MDP0000218989, MDP0000219014, MDP0000219021, MDP0000219091, MDP0000219093, MDP0000219102, MDP0000219146, MDP0000219282, MDP0000219451, MDP0000219545, MDP0000219560, MDP0000219690, MDP0000219695, MDP0000219841, MDP0000219910, MDP0000220074, MDP0000220099, MDP0000220114, MDP0000220141, MDP0000220285, MDP0000220392, MDP0000220408, MDP0000220511,
MDP0000220519, MDP0000220526, MDP0000220599, MDP0000220684, MDP0000220876, MDP0000220906, MDP0000220943, MDP0000221047, MDP0000221075, MDP0000221093, MDP0000221154, MDP0000221160, MDP0000221184, MDP0000221204, MDP0000221211, MDP0000221523, MDP0000221561, MDP0000221589, MDP0000221602, MDP0000221625, MDP0000221637, MDP0000221714, MDP0000221796, MDP0000221809, MDP0000221850,
MDP0000221920, MDP0000222006, MDP0000222098, MDP0000222196, MDP0000222202, MDP0000222238, MDP0000222251, MDP0000222270, MDP0000222318, MDP0000222404, MDP0000222413, MDP0000222512, MDP0000222539, MDP0000222590, MDP0000222639, MDP0000222708, MDP0000222724, MDP0000222744, MDP0000222924, MDP0000222925, MDP0000222975, MDP0000223032, MDP0000223038, MDP0000223072, MDP0000223078
